EMBL GEMs Weeksella virosa DSM 16922: Murein Recycling
Organism: Weeksella virosa DSM 16922
4 reactions and 9 genes.
The model file names no subsystems; reactions are grouped by the subsystem or pathway that their identifiers have in BiGG, VMH, KEGG or MetaCyc, so a group may be only a fragment of its pathway.

reaction | equation | compartment | EC | gene rule | PMID
LALGP: L-alanyl-gamma-L-glutamate peptidase | L-alanine-L-glutamate + H2O -> L-Alanine + L-Glutamate | cytosol | 3.4.13.18 | WP_013598616.1 | -
MLDEP1pp: Murein L,D-endopeptidase (murein3px3p) (periplasm) | H2O + Two disacharide linked murein units, tripeptide crosslinked tripeptide (A2pm->A2pm) (middle of chain) -> Two linked disacharide tripeptide murein units (uncrosslinked, middle of chain) | periplasm | - | WP_013597686.1 or WP_013598423.1 or WP_013598554.1 or WP_013598716.1 or WP_013598821.1 or WP_013598831.1 or WP_013598960.1 | -
MLTGY3pp: Murein lytic transglycosylase (murein3p3p) (periplasm) | Two linked disacharide tripeptide murein units (uncrosslinked, middle of chain) -> 2 N-Acetyl-D-glucosamine(anhydrous)N-Acetylmuramyl-tripeptide | periplasm | - | - | -
AGM3PApp: N-Acetyl-D-glucosamine(anhydrous)N-Acetylmuramyl-tripeptide amidase (periplasm) | N-Acetyl-D-glucosamine(anhydrous)N-Acetylmuramyl-tripeptide + H2O -> L-alanine-D-glutamate-meso-2,6-diaminoheptanedioate + N-Acetyl-D-glucosamine(anhydrous)N-Acetylmuramic acid | periplasm | - | WP_013598534.1 | -